L-kynurenine degradation in Lasiodiplodia theobromae

Class: Amino-acid degradation. Proteins placed by automatic annotation (unreviewed entries).

Sub-pathway: L-alanine and anthranilate from L-kynurenine
Step 1 of 1: kynureninase (EC 3.7.1.3). Genes: BNA5-1 (DBV05_g5370, A0A5N5DEU5), bna5-2 (DBV05_g1871, A0A5N5DP09)
  L-kynurenine + H2O = anthranilate + L-alanine + H(+) [RHEA:16813]
  3-hydroxy-L-kynurenine + H2O = 3-hydroxyanthranilate + L-alanine + H(+) [RHEA:25143]
